Pathway: Benzoate degradation - Sinorhizobium kummerowiae
KEGG pathway skm00362
Organism: Sinorhizobium kummerowiae (Prokaryotes > Bacteria > Alphaproteobacteria > Sinorhizobium)
Genes are placed on KEGG's reference pathway by orthology. The organism may not use every step.
Class: Metabolism > Xenobiotics biodegradation and metabolism

## Reactions
  2-Oxo-2,3-dihydrofuran-5-acetate => 3-Oxoadipate. 2-Oxo-2,3-dihydrofuran-5-acetate + H2O <=> 3-Oxoadipate (R02991, EC 3.1.1.24). Catalysed by 3-oxoadipate enol-lactonase: pcaD (PZL22_000697).
  Cyclohexane-1-carboxylate => trans-4-Hydroxycyclohexanecarboxylate. Cyclohexane-1-carboxylate + 2 Reduced ferredoxin + Oxygen + 2 H+ <=> trans-4-Hydroxycyclohexanecarboxylate + 2 Oxidized ferredoxin + H2O (R13327, EC 1.14.15.40). Catalysed by 3-phenylpropionate/trans-cinnamate dioxygenase ferredoxin reductase component: PZL22_002859, PZL22_002863, PZL22_004401, PZL22_005836, PZL22_006007; ferredoxin, 2Fe-2S: PZL22_002067.
  Catechol => 2-Hydroxymuconate semialdehyde. Catechol + Oxygen <=> 2-Hydroxymuconate semialdehyde (R00816, EC 1.13.11.2). Catalysed by catechol 2,3-dioxygenase: PZL22_004602.
  2-Hydroxymuconate <=> gamma-Oxalocrotonate (R03966, EC 5.3.2.6). Catalysed by 4-oxalocrotonate tautomerase: PZL22_000980, PZL22_002217, PZL22_004889.
  3-Oxoadipyl-CoA => Succinyl-CoA + Acetyl-CoA. Succinyl-CoA + Acetyl-CoA <=> CoA + 3-Oxoadipyl-CoA (R00829, EC 2.3.1.174). Catalysed by 3-oxoadipyl-CoA thiolase: pcaF (PZL22_000707).
  3,4-Dihydroxybenzoate => 3-Carboxy-cis,cis-muconate. 3,4-Dihydroxybenzoate + Oxygen <=> 3-Carboxy-cis,cis-muconate (R01631, EC 1.13.11.3). Catalysed by protocatechuate 3,4-dioxygenase, alpha subunit: pcaG (PZL22_000694); protocatechuate 3,4-dioxygenase, beta subunit: pcaH (PZL22_000695).
  3-Carboxy-cis,cis-muconate => 2-Carboxy-2,5-dihydro-5-oxofuran-2-acetate. 2-Carboxy-2,5-dihydro-5-oxofuran-2-acetate <=> 3-Carboxy-cis,cis-muconate (R03307, EC 5.5.1.2). Catalysed by 3-carboxy-cis,cis-muconate cycloisomerase: PZL22_000693.
  2-Carboxy-2,5-dihydro-5-oxofuran-2-acetate <=> 2-Oxo-2,3-dihydrofuran-5-acetate. 2-Carboxy-2,5-dihydro-5-oxofuran-2-acetate <=> 2-Oxo-2,3-dihydrofuran-5-acetate + CO2 (R03470, EC 4.1.1.44). Catalysed by 4-carboxymuconolactone decarboxylase: pcaC (PZL22_000696), PZL22_005890.
  Parapyruvate => Pyruvate. Parapyruvate <=> 2 Pyruvate (R00008, EC 4.1.3.17). Catalysed by 4-hydroxy-4-methyl-2-oxoglutarate aldolase: PZL22_002018.
  4-Hydroxybenzoate <=> 3,4-Dihydroxybenzoate. 4-Hydroxybenzoate + Oxygen + NADPH + H+ <=> 3,4-Dihydroxybenzoate + NADP+ + H2O (R01298, EC 1.14.13.2). Catalysed by p-hydroxybenzoate 3-monooxygenase: pobA (PZL22_000701).
  3-Hydroxypimeloyl-CoA => 3-Oxopimeloyl-CoA. 3-Hydroxypimeloyl-CoA + NAD+ <=> 3-Oxopimeloyl-CoA + NADH + H+ (R05305, EC 1.1.1.35). Catalysed by 3-hydroxyacyl-CoA dehydrogenase / enoyl-CoA hydratase / 3-hydroxybutyryl-CoA epimerase: PZL22_004137; 3-hydroxyacyl-CoA dehydrogenase: PZL22_000755.
  Glutaryl-CoA => Crotonoyl-CoA. Glutaryl-CoA + Electron-transferring flavoprotein <=> Crotonoyl-CoA + Reduced electron-transferring flavoprotein + CO2 (R02488, EC 1.3.8.6). Catalysed by glutaryl-CoA dehydrogenase: PZL22_000106.
  Crotonoyl-CoA => (S)-3-Hydroxybutanoyl-CoA. (S)-3-Hydroxybutanoyl-CoA <=> Crotonoyl-CoA + H2O (R03026, EC 4.2.1.17). Catalysed by enoyl-CoA hydratase: PZL22_003983; 3-hydroxyacyl-CoA dehydrogenase / enoyl-CoA hydratase / 3-hydroxybutyryl-CoA epimerase: PZL22_004137.
  (S)-3-Hydroxybutanoyl-CoA => Acetoacetyl-CoA. (S)-3-Hydroxybutanoyl-CoA + NADP+ <=> Acetoacetyl-CoA + NADPH + H+ (R01976, EC 1.1.1.157). Catalysed by 3-hydroxybutyryl-CoA dehydrogenase: PZL22_002948.
  Acetoacetyl-CoA => Acetyl-CoA. 2 Acetyl-CoA <=> CoA + Acetoacetyl-CoA (R00238, EC 2.3.1.9). Catalysed by acetyl-CoA C-acetyltransferase: PZL22_000435, PZL22_001906, PZL22_003536, PZL22_004138, PZL22_004497, PZL22_004992.
  (1E)-4-Oxobut-1-ene-1,2,4-tricarboxylate => 4-Carboxy-4-hydroxy-2-oxoadipate. 4-Carboxy-4-hydroxy-2-oxoadipate <=> (1E)-4-Oxobut-1-ene-1,2,4-tricarboxylate + H2O (R04478, EC 4.2.1.83). Catalysed by 4-oxalomesaconate hydratase: PZL22_002017.
  4-Carboxy-4-hydroxy-2-oxoadipate <=> Oxaloacetate + Pyruvate (R00350, EC 4.1.3.17). Catalysed by 4-hydroxy-4-methyl-2-oxoglutarate aldolase: PZL22_002018.
  (1E)-4-Oxobut-1-ene-1,2,4-tricarboxylate <=> (1E,3E)-4-Hydroxybuta-1,3-diene-1,2,4-tricarboxylate (R07839, EC 5.3.2.8). Catalysed by 4-oxalomesaconate tautomerase: PZL22_002023.
  3-Sulfocatechol => 2-Hydroxymuconate. 3-Sulfocatechol + Oxygen + H2O <=> 2-Hydroxymuconate + Sulfite (R07795, EC 1.13.11.2). Catalysed by catechol 2,3-dioxygenase: PZL22_004602.

## Compounds on the reference map, across all species
Pyruvate; Acetyl-CoA; Oxaloacetate; Acetaldehyde; Catechol; Succinyl-CoA; Phenol; 4-Hydroxybenzoate; Benzoate; 2,3-Dihydroxybenzoate; 3,4-Dihydroxybenzoate; Acetoacetyl-CoA; Benzoyl-CoA; Glutaryl-CoA; Hydroquinone; 3-Hydroxybenzoate; 2-Hydroxy-2,4-pentadienoate; 2,5-Dihydroxybenzoate; 2-Hydroxymuconate semialdehyde; 3-Oxoadipate; Crotonoyl-CoA; Pimeloyl-CoA; (S)-3-Hydroxybutanoyl-CoA; 3-Carboxy-cis,cis-muconate; 2-Carboxy-2,5-dihydro-5-oxofuran-2-acetate; Benzene; Resorcinol; 2-Maleylacetate; 3-Oxoadipyl-CoA; Glutaconyl-1-CoA; cis,cis-Muconate; 2-Hydroxymuconate; 4-Methoxybenzoate; Benzene-1,2,4-triol; 4-Hydroxybenzoyl-CoA; gamma-Oxalocrotonate; 2-Oxo-2,3-dihydrofuran-5-acetate; 4-Hydroxy-2-oxopentanoate; 2-Pyrone-4,6-dicarboxylate; 3-Hydroxy-cis,cis-muconate; 4-Oxocyclohexanecarboxylate; cis-1,2-Dihydrobenzene-1,2-diol; 4-Carboxy-4-hydroxy-2-oxoadipate; (1E,3E)-4-Hydroxybuta-1,3-diene-1,2,4-tricarboxylate; trans-4-Hydroxycyclohexanecarboxylate; (1E)-4-Oxobut-1-ene-1,2,4-tricarboxylate; 3-Carboxy-2-hydroxymuconate semialdehyde; 4-Carboxy-2-hydroxymuconate semialdehyde; 3-Carboxy-2,5-dihydro-5-oxofuran-2-acetate; 2-Hydroxy-2-hydropyrone-4,6-dicarboxylate; Parapyruvate; 4-Methylene-2-oxoglutarate; (1R,6S)-1,6-Dihydroxycyclohexa-2,4-diene-1-carboxylate; Cyclohexa-1,5-diene-1-carbonyl-CoA; 2-Aminobenzenesulfonate; 3-Sulfocatechol; 3-Hydroxypimeloyl-CoA; 3-Oxopimeloyl-CoA; 6-Carboxyhex-2-enoyl-CoA; 6-Hydroxycyclohex-1-ene-1-carbonyl-CoA; Cyclohexa-2,5-diene-1-carbonyl-CoA; Cyclohexa-1,4-diene-1-carbonyl-CoA; Cyclohex-1-ene-1-carbonyl-CoA; 2-Hydroxycyclohexane-1-carbonyl-CoA; 2-Oxocyclohexane-1-carbonyl-CoA; 6-Oxocyclohex-1-ene-1-carbonyl-CoA; Cyclohexane-1-carboxylate; Cyclohexane-1-carbonyl-CoA; 5-Carboxy-2-pentenoyl-CoA; (S)-5-Oxo-2,5-dihydrofuran-2-acetate; 3,4-Didehydroadipyl-CoA; 3,4-Didehydroadipyl-CoA semialdehyde; 2,3-Epoxy-2,3-dihydrobenzoyl-CoA; 2,6-Dihydroxybenzoate; cis-4-Hydroxycyclohexane-1-carboxylate; 4-Oxocyclohex-2-ene-1-carboxylate; 4-Oxocyclohex-2,5-dienecarboxylate

## Related pathways
  Glycolysis / Gluconeogenesis; Citrate cycle (TCA cycle); Tyrosine metabolism; Phenylalanine metabolism; Chlorocyclohexane and chlorobenzene degradation; Aminobenzoate degradation; Folate biosynthesis
